Organism: Musa acuminata
Source: MapMan bin assignment (PLAZA 5.0)

Genes assigned to this bin (4):
Ma06_g08980, Ma06_g14310, Ma06_g15020, Ma10_g11130

MapMan bin: Redox homeostasis > ascorbate-based redox regulation > ascorbate metabolism > L-galactose biosynthesis pathway > GDP-L-galactose phosphorylase (VTC2/5)
Identifier: 10.5.6.1.5
Parent bin: Redox homeostasis > ascorbate-based redox regulation > ascorbate metabolism > L-galactose biosynthesis pathway
